Lipoate biosynthesis in Sodaliphilus pleomorphus Oil-RF-744-WCA-WT-10

Genome GCF_009676955.1 (Bacteroidota); 2 of 3 orthologous groups present.

- LipA, Lipoate synthase (COG0320; EC 2.8.1.8): GF423_RS13400 (WP_154328828.1, 614 aa)
  [[Fe-S] cluster scaffold protein carrying a second [4Fe-4S](2+) cluster] + N(6)-octanoyl-L-lysyl-[protein] + 2 oxidized [2Fe-2S]-[ferredoxin] + 2 S-adenosyl-L-methionine + 4 H(+) = [[Fe-S] cluster scaffold protein] + N(6)-[(R)-dihydrolipoyl]-L-lysyl-[protein] + 4 Fe(3+) + 2 hydrogen sulfide + 2 5'-deoxyadenosine + 2 L-methionine + 2 reduced [2Fe-2S]-[ferredoxin]
- LplA, Lipoate-protein ligase A (COG0095; EC 6.3.1.20): GF423_RS13400 (WP_154328828.1, 614 aa)
  L-lysyl-[lipoyl-carrier protein] + (R)-lipoate + ATP = N(6)-[(R)-lipoyl]-L-lysyl-[lipoyl-carrier protein] + AMP + diphosphate + H(+)
Not found in this genome: LipB (COG0321)
